A KEGG organism pathway
Organism: Methylovulum psychrotolerans (Prokaryotes > Bacteria > other Gammaproteobacteria > Methylovulum)
The steps and any description are KEGG's general ones. This genome's genes are matched to them by orthology.

Genes
- CEK71_00090: hypothetical protein [K12340]
- CEK71_06510: type I secretion protein TolC [K12340]
- CEK71_15810: type I secretion protein TolC [K12340]
- CEK71_06375: transporter [K12340]
- CEK71_16195: transporter [K12340]
- gspD (CEK71_03460): type II secretion system protein GspD [K02453]
- CEK71_03415: general secretion pathway protein GspF [K02455]
- CEK71_19230: hypothetical protein [K02455]
- gspG (CEK71_03420): type II secretion system protein GspG [K02456]
- gspH (CEK71_03425): type II secretion system protein GspH [K02457]
- CEK71_03430: general secretion pathway protein GspH [K02458]
- CEK71_03435: prepilin-type cleavage/methylation domain-containing protein [K02459]
- CEK71_03440: general secretion pathway protein GspK [K02460]
- CEK71_03445: fimbrial assembly protein [K02461]
- CEK71_03450: general secretion pathway protein GspM [K02462]
- gspE (CEK71_03410): type II secretion system protein GspE [K02454; EC 7.4.2.8]
- secD (CEK71_09640): protein translocase subunit SecD [K03072]
- secF (CEK71_09635): protein translocase subunit SecF [K03074]
- secE (CEK71_05290): preprotein translocase subunit SecE [K03073]
- CEK71_14390: preprotein translocase subunit SecG [K03075]
- CEK71_05125: preprotein translocase subunit SecY [K03076]
- yajC (CEK71_09645): preprotein translocase subunit YajC [K03210]
- CEK71_04475: membrane protein insertase YidC [K03217]
- CEK71_08850: preprotein translocase subunit SecA [K03070; EC 7.4.2.8]
- CEK71_00035: signal recognition particle-docking protein FtsY [K03110]
- CEK71_06615: protein-export chaperone SecB [K03071]
- CEK71_06755: signal recognition particle protein [K03106; EC 3.6.5.4]
- CEK71_06870: twin-arginine translocase subunit TatA [K03116]
- tatB (CEK71_06865): twin-arginine translocase subunit TatB [K03117]
- tatC (CEK71_06860): twin-arginine translocase subunit TatC [K03118]
- CEK71_18190: recombinase [K03205; EC 7.4.2.8]

Name of this pathway: Bacterial secretion system - Methylovulum psychrotolerans
KEGG pathway mpsy03070
Class: Environmental Information Processing > Membrane transport
